Organism: Raphanus raphanistrum
Source: PlantRegMap
Method: promoter scan with the factor's binding motif, no further support

Genes with the motif in their promoter (748):
RrC10019_p1, RrC10089_p2, RrC10090_p1, RrC100_p7, RrC10106_p1, RrC10116_p1, RrC10125_p1, RrC1013_p6, RrC1016_p4, RrC1017_p4, RrC10185_p2, RrC1020_p2, RrC10253_p1, RrC10253_p2, RrC1025_p4, RrC1029_p2, RrC102_p12, RrC10305_p1, RrC1030_p2, RrC10390_p1, RrC1039_p5, RrC10420_p1, RrC10630_p1, RrC1063_p1, RrC1064_p3,
RrC10654_p1, RrC1067_p1, RrC1069_p2, RrC1071_p2, RrC10803_p1, RrC1086_p2, RrC10929_p2, RrC10929_p3, RrC1093_p3, RrC1100_p3, RrC11028_p1, RrC11044_p1, RrC1108_p2, RrC1109_p3, RrC11148_p3, RrC1115_p4, RrC1117_p4, RrC1124_p1, RrC1128_p6, RrC1137_p2, RrC11388_p1, RrC11431_p1, RrC11456_p1, RrC1149_p2, RrC1150_p3,
RrC11510_p1, RrC1153_p6, RrC1156_p6, RrC11598_p1, RrC11663_p1, RrC11700_p1, RrC1171_p1, RrC11741_p2, RrC1180_p5, RrC11947_p2, RrC1196_p4, RrC11971_p1, RrC1199_p2, RrC11_p12, RrC1200_p7, RrC1213_p1, RrC12181_p1, RrC12199_p2, RrC12217_p2, RrC12231_p4, RrC12231_p5, RrC12242_p2, RrC12255_p1, RrC1228_p2, RrC12312_p1,
RrC12376_p1, RrC12384_p2, RrC123_p9, RrC12415_p1, RrC12512_p1, RrC1251_p2, RrC125_p4, RrC12626_p2, RrC12641_p1, RrC12658_p1, RrC12665_p1, RrC1281_p2, RrC1283_p5, RrC1301_p4, RrC13035_p1, RrC130_p4, RrC13127_p1, RrC13149_p2, RrC13155_p1, RrC13229_p1, RrC1326_p2, RrC1326_p3, RrC1328_p6, RrC13304_p1, RrC1336_p2,
RrC13378_p1, RrC1340_p5, RrC1348_p1, RrC1351_p6, RrC13554_p2, RrC13565_p1, RrC1357_p2, RrC13634_p1, RrC136_p9, RrC1371_p3, RrC1387_p4, RrC1389_p3, RrC13904_p1, RrC14034_p1, RrC1403_p3, RrC1406_p5, RrC1407_p4, RrC1412_p2, RrC1418_p4, RrC14191_p2, RrC14225_p1, RrC1427_p3, RrC14426_p1, RrC14432_p2, RrC14530_p1,
RrC1459_p5, RrC14652_p1, RrC146_p10, RrC1472_p1, RrC1475_p3, RrC1476_p5, RrC14786_p1, RrC14959_p1, RrC1497_p1, RrC1501_p4, RrC15095_p1, RrC1519_p1, RrC1520_p1, RrC15245_p2, RrC1526_p3, RrC15351_p1, RrC1537_p1, RrC15551_p1, RrC15601_p1, RrC1560_p2, RrC1574_p3, RrC15765_p2, RrC15770_p1, RrC1580_p4, RrC15895_p2,
RrC15_p15, RrC1605_p2, RrC16073_p1, RrC16130_p1, RrC16188_p2, RrC1624_p1, RrC16475_p2, RrC164_p6, RrC1653_p3, RrC16566_p1, RrC16576_p1, RrC1662_p1, RrC1666_p2, RrC1668_p7, RrC1686_p6, RrC16966_p1, RrC16972_p2, RrC16999_p1, RrC17083_p1, RrC17086_p1, RrC1709_p2, RrC17125_p1, RrC17150_p1, RrC17157_p1, RrC1721_p6,
RrC17246_p1, RrC1729_p3, RrC172_p7, RrC17419_p1, RrC1749_p2, RrC174_p4, RrC17518_p1, RrC1756_p2, RrC17675_p1, RrC17717_p1, RrC17821_p2, RrC1784_p6, RrC1784_p7, RrC1787_p5, RrC17935_p1, RrC17941_p1, RrC17_p3, RrC1805_p4, RrC18152_p1, RrC1819_p1, RrC1829_p3, RrC18302_p1, RrC18362_p1, RrC1837_p1, RrC1837_p2,
RrC183_p6, RrC1865_p1, RrC1879_p2, RrC187_p6, RrC1883_p2, RrC1886_p6, RrC18878_p1, RrC188_p7, RrC18922_p1, RrC1894_p1, RrC1897_p5, RrC18_p1, RrC19013_p1, RrC1919_p4, RrC19304_p1, RrC19304_p2, RrC1930_p2, RrC1937_p3, RrC19435_p2, RrC195_p1, RrC196_p8, RrC19800_p2, RrC1980_p7, RrC1981_p4, RrC1999_p2,
RrC1_p21, RrC1_p8, RrC20059_p1, RrC20059_p2, RrC2009_p3, RrC20104_p1, RrC2027_p3, RrC2030_p5, RrC2030_p6, RrC2036_p3, RrC2041_p3, RrC2059_p5, RrC20639_p1, RrC2067_p2, RrC2068_p3, RrC2068_p4, RrC2075_p5, RrC20791_p1, RrC20804_p1, RrC20870_p1, RrC2090_p4, RrC209_p4, RrC21035_p1, RrC2107_p9, RrC2108_p2,
RrC2114_p2, RrC2118_p3, RrC211_p6, RrC21253_p1, RrC21319_p1, RrC21327_p1, RrC2137_p3, RrC2137_p4, RrC213_p3, RrC2146_p1, RrC214_p5, RrC214_p6, RrC21502_p1, RrC2152_p3, RrC21587_p1, RrC21645_p1, RrC2174_p2, RrC21817_p1, RrC2181_p6, RrC22003_p1, RrC2218_p3, RrC2221_p1, RrC22240_p1, RrC22322_p1, RrC2241_p4,
RrC22442_p1, RrC2245_p1, RrC2249_p3, RrC22500_p1, RrC225_p4, RrC2266_p2, RrC2267_p1, RrC2289_p1, RrC228_p9, RrC2294_p3, RrC2298_p2, RrC22_p2, RrC230_p7, RrC2338_p2, RrC233_p4, RrC23476_p1, RrC234_p6, RrC2358_p3, RrC2363_p5, RrC2373_p2, RrC2373_p3, RrC23803_p1, RrC23916_p1, RrC24034_p1, RrC24145_p1,
RrC2414_p2, RrC2430_p2, RrC2438_p2, RrC2445_p5, RrC2446_p2, RrC2461_p1, RrC2467_p2, RrC24798_p1, RrC2484_p1, RrC24_p4, RrC2500_p1, RrC25266_p1, RrC2542_p2, RrC2544_p1, RrC25463_p1, RrC2548_p2, RrC25511_p2, RrC25550_p1, RrC25570_p1, RrC2558_p1, RrC2560_p1, RrC2561_p1, RrC2568_p1, RrC25694_p1, RrC257_p1,
RrC2600_p2, RrC2600_p6, RrC2615_p3, RrC2621_p1, RrC2629_p2, RrC2655_p2, RrC26613_p1, RrC2661_p1, RrC2666_p1, RrC2671_p3, RrC26860_p1, RrC2688_p1, RrC270_p3, RrC2712_p2, RrC27131_p1, RrC2713_p5, RrC2715_p1, RrC27260_p1, RrC272_p2, RrC2736_p2, RrC27577_p1, RrC2763_p4, RrC27714_p1, RrC2779_p2, RrC27837_p1,
RrC2788_p2, RrC28178_p1, RrC28373_p1, RrC2871_p1, RrC28733_p1, RrC2894_p4, RrC28999_p1, RrC28_p12, RrC2903_p2, RrC2908_p3, RrC2909_p1, RrC2909_p5, RrC29151_p1, RrC29168_p1, RrC291_p3, RrC291_p4, RrC29242_p1, RrC2931_p2, RrC2950_p4, RrC29517_p1, RrC296_p2, RrC29972_p1, RrC299_p3, RrC299_p4, RrC299_p9,
RrC29_p12, RrC2_p11, RrC3007_p3, RrC300_p7, RrC3015_p3, RrC3030_p1, RrC30333_p1, RrC303_p5, RrC303_p6, RrC304_p3, RrC3065_p2, RrC30762_p1, RrC30783_p1, RrC3091_p1, RrC3094_p2, RrC310_p2, RrC314_p10, RrC314_p4, RrC3153_p3, RrC31751_p1, RrC3180_p3, RrC3197_p1, RrC3201_p1, RrC32129_p1, RrC3219_p3,
RrC321_p4, RrC324_p1, RrC32558_p1, RrC3277_p4, RrC3287_p3, RrC329_p2, RrC32_p5, RrC3309_p2, RrC3314_p1, RrC3370_p2, RrC3388_p2, RrC33_p4, RrC34245_p1, RrC3428_p3, RrC342_p6, RrC3435_p3, RrC3443_p4, RrC3540_p2, RrC3540_p3, RrC3541_p1, RrC3548_p1, RrC354_p8, RrC3554_p1, RrC35638_p1, RrC35721_p1,
RrC3611_p2, RrC362_p5, RrC363_p2, RrC3668_p2, RrC3672_p4, RrC36735_p1, RrC3676_p2, RrC3693_p3, RrC3695_p1, RrC3720_p2, RrC37384_p1, RrC373_p1, RrC3743_p1, RrC3752_p4, RrC3789_p1, RrC3796_p3, RrC3808_p1, RrC380_p10, RrC380_p9, RrC38182_p1, RrC3847_p4, RrC384_p2, RrC3861_p2, RrC38660_p1, RrC3872_p1,
RrC3880_p2, RrC3893_p2, RrC3898_p1, RrC38_p6, RrC3903_p1, RrC39065_p1, RrC3933_p2, RrC3935_p2, RrC3939_p1, RrC3946_p2, RrC3953_p3, RrC3984_p2, RrC3999_p3, RrC3_p2, RrC4022_p4, RrC4039_p3, RrC4073_p1, RrC4074_p1, RrC4096_p3, RrC4097_p1, RrC41194_p1, RrC411_p2, RrC41383_p1, RrC413_p7, RrC4151_p4,
RrC4153_p2, RrC4189_p1, RrC4193_p1, RrC4193_p3, RrC41_p9, RrC4226_p2, RrC4236_p4, RrC4239_p3, RrC4252_p2, RrC4275_p1, RrC4283_p2, RrC4292_p1, RrC4292_p2, RrC4300_p2, RrC4346_p3, RrC4379_p3, RrC437_p1, RrC4391_p1, RrC4395_p5, RrC439_p5, RrC43_p15, RrC4483_p4, RrC4488_p2, RrC4498_p1, RrC44_p3,
RrC4505_p2, RrC45076_p1, RrC4526_p2, RrC4526_p3, RrC4541_p4, RrC4547_p1, RrC4573_p1, RrC4580_p1, RrC4591_p3, RrC461_p1, RrC4666_p1, RrC468_p2, RrC4697_p2, RrC4741_p3, RrC4748_p1, RrC4753_p2, RrC4760_p1, RrC4760_p3, RrC4793_p2, RrC4818_p1, RrC481_p7, RrC4824_p1, RrC484_p4, RrC4853_p1, RrC487_p4,
RrC49101_p1, RrC4933_p3, RrC4934_p1, RrC4936_p1, RrC4939_p3, RrC493_p4, RrC4945_p2, RrC4968_p2, RrC497_p1, RrC4981_p4, RrC4987_p1, RrC4995_p1, RrC499_p4, RrC5132_p1, RrC5135_p2, RrC5135_p3, RrC5160_p2, RrC5172_p1, RrC518_p3, RrC5199_p2, RrC5230_p1, RrC52_p10, RrC5303_p2, RrC5317_p1, RrC535_p5,
RrC5429_p2, RrC54374_p1, RrC547_p1, RrC547_p3, RrC5485_p1, RrC54_p5, RrC54_p8, RrC5504_p1, RrC5504_p2, RrC5508_p1, RrC5510_p2, RrC5523_p1, RrC5561_p1, RrC5578_p2, RrC5599_p1, RrC55_p3, RrC55_p4, RrC560_p5, RrC5611_p1, RrC565_p7, RrC567_p4, RrC568_p2, RrC5710_p1, RrC5725_p1, RrC573_p4,
RrC5747_p2, RrC576_p3, RrC577_p2, RrC5781_p1, RrC5788_p3, RrC581_p2, RrC581_p3, RrC5823_p1, RrC5826_p3, RrC5830_p2, RrC58399_p1, RrC5839_p1, RrC5839_p4, RrC5846_p2, RrC5859_p2, RrC585_p4, RrC586_p2, RrC586_p3, RrC5885_p1, RrC5927_p3, RrC5935_p2, RrC595_p6, RrC6001_p1, RrC602_p4, RrC6051_p3,
RrC6051_p4, RrC6065_p2, RrC6071_p2, RrC6098_p2, RrC6163_p1, RrC6187_p1, RrC6232_p1, RrC6242_p2, RrC6265_p1, RrC6269_p1, RrC628_p6, RrC6325_p3, RrC6339_p1, RrC6357_p3, RrC641_p2, RrC6448_p1, RrC6457_p1, RrC6480_p2, RrC6480_p3, RrC657_p2, RrC65_p1, RrC660_p4, RrC662_p5, RrC665_p1, RrC6664_p3,
RrC6670_p1, RrC6691_p2, RrC6814_p1, RrC6849_p2, RrC6855_p3, RrC6856_p1, RrC685_p6, RrC6872_p2, RrC687_p4, RrC689_p6, RrC6928_p2, RrC6947_p1, RrC6947_p3, RrC6975_p1, RrC7008_p1, RrC70_p4, RrC7100_p2, RrC7102_p1, RrC7169_p1, RrC7228_p2, RrC724_p1, RrC7337_p1, RrC733_p5, RrC7503_p1, RrC7511_p2,
RrC7541_p2, RrC7542_p1, RrC7611_p1, RrC763_p2, RrC7654_p1, RrC7671_p1, RrC7736_p1, RrC774_p3, RrC7750_p2, RrC7770_p3, RrC7779_p2, RrC7783_p2, RrC779_p4, RrC781_p2, RrC7835_p1, RrC7837_p2, RrC784_p1, RrC7852_p4, RrC7880_p1, RrC7921_p1, RrC793_p2, RrC7941_p3, RrC796_p4, RrC796_p5, RrC797_p6,
RrC7981_p1, RrC7983_p3, RrC7986_p1, RrC8030_p2, RrC8057_p2, RrC8132_p1, RrC8224_p1, RrC8230_p1, RrC8231_p1, RrC8231_p3, RrC8307_p1, RrC8311_p1, RrC8323_p2, RrC8355_p1, RrC8397_p2, RrC8443_p1, RrC8465_p3, RrC8503_p1, RrC8522_p2, RrC857_p3, RrC8581_p2, RrC859_p5, RrC8678_p2, RrC86_p8, RrC8707_p2,
RrC8723_p2, RrC8729_p1, RrC8748_p1, RrC8805_p2, RrC8807_p1, RrC880_p2, RrC881_p3, RrC8823_p2, RrC8824_p2, RrC888_p2, RrC8905_p2, RrC8905_p3, RrC8908_p1, RrC8909_p1, RrC892_p4, RrC901_p1, RrC908_p7, RrC909_p1, RrC909_p2, RrC912_p4, RrC9169_p1, RrC9176_p1, RrC919_p1, RrC9201_p2, RrC928_p3,
RrC929_p1, RrC9317_p1, RrC9365_p2, RrC9439_p1, RrC946_p1, RrC947_p4, RrC953_p3, RrC9558_p1, RrC9573_p1, RrC9653_p1, RrC9682_p2, RrC9701_p1, RrC9719_p1, RrC973_p4, RrC973_p5, RrC979_p1, RrC9818_p1, RrC9847_p1, RrC9857_p1, RrC9880_p1, RrC9883_p1, RrC9903_p2, RrC9906_p2

Regulon: RrC1534_p2 targets
